Organism: Cucumis sativus
Source: CucumberCyc enzyme list, placed on PMN pathways by enzyme name (computationally predicted pathway/genome database)

Steps:
1. protoheme + (2E,6E)-farnesyl diphosphate + H2O => ferroheme o + diphosphate (EC 2.5.1.141)
   enzyme: heme o biosynthesis, encoded by Cucsa.257140
2. ferroheme o + H2O + an oxidized electron carrier => ferroheme i + a reduced two electron carrier
   enzyme: heme a synthase, encoded by Cucsa.273650
3. ferroheme i + H2O + an oxidized electron carrier => hydroxyferroheme i + a reduced two electron carrier
   enzyme: heme a synthase, encoded by Cucsa.273650
4. hydroxyferroheme i => ferroheme a + H2O (spontaneous)

Genes (2): Cucsa.257140, Cucsa.273650

The pathway described above is: heme a biosynthesis

Identifier: PWY-7856
Pathway class: Heme Biosynthesis
Linked pathways: protoheme -> heme b biosynthesis II (oxygen-independent) -> heme b biosynthesis I (aerobic)
Evidence in the reference record: experimental
